allantoin degradation to glyoxylate II

Organism: Oryza sativa japonica
Source: OryzaCyc PMN 17 (computationally predicted pathway/genome database)

Reaction steps:
[allantoin degradation to ureidoglycolate II (ammonia producing)]
1. (S)-(+)-allantoin [out] + H+ [out] => (S)-(+)-allantoin [in] + H+ [in] (TRANS-RXN0-444)
   no enzyme is linked to this step in the database
2. (S)-(+)-allantoin + H2O => H+ + allantoate (EC 3.5.2.5; ALLANTOINASE-RXN)
   enzyme: allantoinase, encoded by Os04g0680400
3. 2 H+ + allantoate + H2O => (S)-ureidoglycine + ammonium + CO2 (EC 3.5.3.9; ALLANTOATE-DEIMINASE-RXN)
   enzyme: allantoate deiminase, encoded by Os06g0665500
4. (S)-ureidoglycine + H2O => (S)-ureidoglycolate + ammonium (EC 3.5.3.26; URUR-RXN)
   enzyme: (S)-ureidoglycine aminohydrolase, encoded by Os07g0495000
5. 2 H+ + H2O + (S)-ureidoglycolate => 2 ammonium + CO2 + glyoxylate (EC 3.5.1.116; UREIDOGLYCOLATE-HYDROLASE-RXN)
   enzyme: ureidoglycolate amidohydrolase, encoded by Os12g0597500

Genes (4): Os04g0680400, Os06g0665500, Os07g0495000, Os12g0597500

Identifier: PWY-5692
Pathway class: Allantoin Degradation
Sub-pathways: allantoin degradation to ureidoglycolate II (ammonia producing)
Linked pathways: (S)-(+)-allantoin -> urate conversion to allantoin I
